SWI/SNF chromatin remodelers

Organism: Bos taurus
Source: Reactome R-BTA-9932451

Inferred computationally, by protein orthology, from the curated human pathway; names of forms and residue numbers follow that pathway's proteins.

References, PMID: 25241744, 26601204, 32001526, 19279220, 17640523, 12419247, 30343899, 35477757, 29374058, 30397315, 32958894, 39511190, 33053319, 23644491, 36496390, 32303701, 38081975, 19279218, 37031881

Part of: ATP-dependent chromatin remodelers
Child pathways:
- Formation of neuronal progenitor and neuronal BAF (npBAF and nBAF)
- Formation of the polybromo-BAF (pBAF) complex
- Formation of the non-canonical BAF (ncBAF) complex
- Formation of the embryonic stem cell BAF (esBAF) complex
- Formation of the canonical BAF (cBAF) complex

Genes (sub-pathways included) (29): A0A3Q1LWF7, ACTG1, ACTL6A, ARID1A, ARID1B, BCL11A, BCL11B, BCL7A, BCL7B, BCL7C, BICRA, BICRAL, BRD7, BRD9, DPF1, DPF2, DPF3, PBRM1, PHF10, SMARCA2, SMARCA4, SMARCB1, SMARCC1, SMARCD1, SMARCD2, SMARCD3, SMARCE1, SS18, SS18L1